A KEGG organism pathway
Organism: Loa loa (eye worm) (Eukaryotes > Animals > other Ecdysozoa > Nematodes)
The steps and any description are KEGG's general ones. This genome's genes are matched to them by orthology.

Genes:
- LOAG_18530: ABC transporter [K05641]
- LOAG_16553: ABC transporter ced-7 [K05643]
- LOAG_17416: ABC transporter [K05656]
- LOAG_16494: ABC transporter [K05657]
- LOAG_03722: hypothetical protein [K05658; EC 7.6.2.2]
- LOAG_07988: hypothetical protein [K05658; EC 7.6.2.2]
- LOAG_12279: ABC transporter [K05662]
- LOAG_02727: multi drug resistance-associated protein [K05665; EC 7.6.2.3]

This pathway is ABC transporters - Loa loa (eye worm).
KEGG pathway loa02010
Class: Environmental Information Processing > Membrane transport

The ATP-binding cassette (ABC) transporters form one of the largest known protein families, and are widespread in bacteria, archaea, and eukaryotes. They couple ATP hydrolysis to active transport of a wide variety of substrates such as ions, sugars, lipids, sterols, peptides, proteins, and drugs. The structure of a prokaryotic ABC transporter usually consists of three components; typically two integral membrane proteins each having six transmembrane segments, two peripheral proteins that bind and hydrolyze ATP, and a periplasmic (or lipoprotein) substrate-binding protein. Many of the genes for the three components form operons as in fact observed in many bacterial and archaeal genomes. On the other hand, in a typical eukaryotic ABC transporter, the membrane spanning protein and the ATP-binding protein are fused, forming a multi-domain protein with the membrane-spanning domain (MSD) and the nucleotide-binding domain (NBD).
